Organism: Brassica rapa ssp. Pekinensis
Source: ChinesecabbageCyc enzyme list, placed on PMN pathways by enzyme name (computationally predicted pathway/genome database)

Reaction steps:
1. (2E,6E)-farnesyl diphosphate => valencene + diphosphate (EC 4.2.3.73)
   enzyme: valencene synthase, encoded by BRAA03G028190.3.5C, BRAA03G028200.3.5C, BRAA03G051210.3.5C, BRAA09G027360.3.5C, BRAA01G013300.3.5C, BRAA06G044380.3.5C, BRAA08G015480.3.5C, BRAA02G029010.3.5C, BRAA02G041530.3.5C, BRAA02G041540.3.5C
2. (2E,6E)-farnesyl diphosphate => 7-epi-α-selinene + diphosphate (EC 4.2.3.86)
   no enzyme is linked to this step in the database

Genes (10): BRAA03G028190.3.5C, BRAA03G028200.3.5C, BRAA03G051210.3.5C, BRAA09G027360.3.5C, BRAA01G013300.3.5C, BRAA06G044380.3.5C, BRAA08G015480.3.5C, BRAA02G029010.3.5C, BRAA02G041530.3.5C, BRAA02G041540.3.5C

The pathway described above is: valencene and 7-epi-α-selinene biosynthesis

Identifier: PWY-6291
Synonyms: valencene and 7-epi-α-selinene biosynthesis
Pathway class: Aroma Compound Biosynthesis; Sesquiterpenoid Biosynthesis
Linked pathways: (2E,6E)-farnesyl diphosphate -> trans, trans-farnesyl diphosphate biosynthesis
Expected taxonomic range: cellular organisms
Expected taxonomic range: cellular organisms
References: PMID 15464152, 19359488

Summary (from the reference record of this pathway):
Citrus-based cosmetic products occupy an important place in fragrance related industrial products. One of the main flavor contributing agents is a sesquiterpene called Valencene and it is easily isolated from valencia organes. It is present in a number of plant species.The biosynthesis of this sesquiterpene is facilitated by occurance of the valencene synthase [PMID 15464152]. Valencene has been isolated from fungi also. In grapes anthers have been found to be the floral structures that produce high amounts of sesquiterpens, indicative of their role for pollination via the volatiles of floral scent [PMID 19359488]. This happens during teh prebloom period differeing significantly from flower scent volatiles that are produced during bloom and mainly attributed to other floral parts such as petals, the localization of the TPS and its products in the pollen is a new way of studying the biology of scent formation and its use in the natural biology of pollinator attractant.
